# Phenylalanine, tyrosine and tryptophan biosynthesis - Methanobacterium sp. BAmetb5
KEGG pathway meto00400
Organism: Methanobacterium sp. BAmetb5 (Prokaryotes > Archaea > Methanobacteriota > Methanobacterium)
Genes are placed on KEGG's reference pathway by orthology. The organism may not use every step.
Class: Metabolism > Amino acid metabolism

Tryptophan biosynthesis, chorismate => tryptophan (module M00023, complete in this genome)
1. Chorismate => Anthranilate. Chorismate + Ammonia <=> Anthranilate + Pyruvate + H2O (R00985, EC 4.1.3.27). Catalysed by anthranilate synthase component I: trpE (CIT02_05540); anthranilate synthase component II: CIT02_05545. Alternatively: Chorismate + L-Glutamine <=> Anthranilate + Pyruvate + L-Glutamate (R00986, EC 4.1.3.27). Catalysed by anthranilate synthase component I: trpE; anthranilate synthase component II: CIT02_05545.
2. Anthranilate <=> N-(5-Phospho-D-ribosyl)anthranilate. N-(5-Phospho-D-ribosyl)anthranilate + Diphosphate <=> Anthranilate + 5-Phospho-alpha-D-ribose 1-diphosphate (R01073, EC 2.4.2.18). Catalysed by anthranilate phosphoribosyltransferase: trpD (CIT02_05570).
3. N-(5-Phospho-D-ribosyl)anthranilate <=> 1-(2-Carboxyphenylamino)-1-deoxy-D-ribulose 5-phosphate (R03509, EC 5.3.1.24). Catalysed by phosphoribosylanthranilate isomerase: CIT02_05555; indole-3-glycerol phosphate synthase / phosphoribosylanthranilate isomerase: CIT02_05550.
4. 1-(2-Carboxyphenylamino)-1-deoxy-D-ribulose 5-phosphate <=> Indoleglycerol phosphate. 1-(2-Carboxyphenylamino)-1-deoxy-D-ribulose 5-phosphate <=> Indoleglycerol phosphate + CO2 + H2O (R03508, EC 4.1.1.48). Catalysed by indole-3-glycerol phosphate synthase / phosphoribosylanthranilate isomerase: CIT02_05550.
5. Indoleglycerol phosphate <=> L-Tryptophan. L-Serine + Indoleglycerol phosphate <=> L-Tryptophan + D-Glyceraldehyde 3-phosphate + H2O (R02722, EC 4.2.1.20). Catalysed by tryptophan synthase alpha chain: trpA (CIT02_05565); tryptophan synthase beta chain: trpB (CIT02_05560); tryptophan synthase beta chain: CIT02_07025.

Shikimate pathway, phosphoenolpyruvate + erythrose-4P => chorismate (module M00022, partly present)
1. Phosphoenolpyruvate + D-Erythrose 4-phosphate => 2-Dehydro-3-deoxy-D-arabino-heptonate 7-phosphate. Reaction R01826. No gene is listed for this step.
2. 2-Dehydro-3-deoxy-D-arabino-heptonate 7-phosphate => 3-Dehydroquinate. Reaction R03083. No gene is listed for this step.
3. 3-Dehydroquinate <=> 3-Dehydroshikimate. 3-Dehydroquinate <=> 3-Dehydroshikimate + H2O (R03084, EC 4.2.1.10). Catalysed by 3-dehydroquinate dehydratase I: aroD (CIT02_11210).
4. 3-Dehydroshikimate <=> Shikimate. Shikimate + NADP+ <=> 3-Dehydroshikimate + NADPH + H+ (R02413, EC 1.1.1.25). Catalysed by shikimate dehydrogenase: aroE (CIT02_11180).
5. Shikimate => Shikimate 3-phosphate. ATP + Shikimate <=> ADP + Shikimate 3-phosphate (R02412, EC 2.7.1.71). Catalysed by shikimate kinase: CIT02_03110.
6. Shikimate 3-phosphate <=> 5-O-(1-Carboxyvinyl)-3-phosphoshikimate. Phosphoenolpyruvate + Shikimate 3-phosphate <=> Orthophosphate + 5-O-(1-Carboxyvinyl)-3-phosphoshikimate (R03460, EC 2.5.1.19). Catalysed by 3-phosphoshikimate 1-carboxyvinyltransferase: aroA (CIT02_00830).
7. 5-O-(1-Carboxyvinyl)-3-phosphoshikimate => Chorismate. 5-O-(1-Carboxyvinyl)-3-phosphoshikimate <=> Chorismate + Orthophosphate (R01714, EC 4.2.3.5). Catalysed by chorismate synthase: CIT02_02890.

Phenylalanine biosynthesis, chorismate => phenylpyruvate => phenylalanine (module M00024, partly present)
1. Chorismate <=> Prephenate (R01715, EC 5.4.99.5). Catalysed by chorismate mutase: CIT02_03105.
2. Prephenate => Phenylpyruvate. Prephenate <=> Phenylpyruvate + H2O + CO2 (R01373, EC 4.2.1.51). Catalysed by prephenate dehydratase: CIT02_08865.
3. Phenylpyruvate <=> L-Phenylalanine. L-Phenylalanine + 2-Oxoglutarate <=> Phenylpyruvate + L-Glutamate (R00694, EC 2.6.1.1, 2.6.1.9). Catalysed by aspartate aminotransferase: CIT02_11005, CIT02_11770; histidinol-phosphate aminotransferase: CIT02_04795.

Tyrosine biosynthesis, chorismate => HPP => tyrosine (module M00025, partly present)
1. Chorismate <=> Prephenate. Reaction R01715 (CIT02_03105), as in step 1 of module M00024.
2. Prephenate <=> 3-(4-Hydroxyphenyl)pyruvate. Prephenate + NAD+ <=> 3-(4-Hydroxyphenyl)pyruvate + CO2 + NADH + H+ (R01728, EC 1.3.1.12). Catalysed by prephenate dehydrogenase: CIT02_05480.
3. 3-(4-Hydroxyphenyl)pyruvate <=> L-Tyrosine. L-Tyrosine + 2-Oxoglutarate <=> 3-(4-Hydroxyphenyl)pyruvate + L-Glutamate (R00734, EC 2.6.1.1, 2.6.1.9). Catalysed by aspartate aminotransferase: CIT02_11005, CIT02_11770; histidinol-phosphate aminotransferase: CIT02_04795.

Further reactions
* L-Arogenate => L-Phenylalanine. L-Arogenate <=> L-Phenylalanine + H2O + CO2 (R00691, EC 4.2.1.51). Catalysed by prephenate dehydratase: CIT02_08865.
* Indoleglycerol phosphate <=> Indole. Indoleglycerol phosphate <=> Indole + D-Glyceraldehyde 3-phosphate (R02340, EC 4.2.1.20). Catalysed by tryptophan synthase alpha chain: trpA; tryptophan synthase beta chain: trpB; tryptophan synthase beta chain: CIT02_07025.
* Indole => L-Tryptophan. L-Serine + Indole <=> L-Tryptophan + H2O (R00674, EC 4.2.1.20). Catalysed by tryptophan synthase alpha chain: trpA; tryptophan synthase beta chain: trpB; tryptophan synthase beta chain: CIT02_07025.
* 6-Deoxy-5-ketofructose 1-phosphate + L-Aspartate 4-semialdehyde => 2-Amino-3,7-dideoxy-D-threo-hept-6-ulosonic acid. L-Aspartate 4-semialdehyde + 6-Deoxy-5-ketofructose 1-phosphate <=> 2-Amino-3,7-dideoxy-D-threo-hept-6-ulosonic acid + Hydroxypyruvaldehyde phosphate (R08568, EC 2.2.1.10). Catalysed by fructose-bisphosphate aldolase / 2-amino-3,7-dideoxy-D-threo-hept-6-ulosonate synthase: CIT02_02135.
* 2-Amino-3,7-dideoxy-D-threo-hept-6-ulosonic acid => 3-Dehydroquinate. 2-Amino-3,7-dideoxy-D-threo-hept-6-ulosonic acid + H2O + NAD+ <=> 3-Dehydroquinate + Ammonia + NADH + H+ (R08569, EC 1.4.1.24). Catalysed by 3-dehydroquinate synthase II: CIT02_02140.

Modules complete in this genome
* Tryptophan biosynthesis, chorismate => tryptophan (M00023)
